L-proline biosynthesis in Slackia piriformis YIT 12062

Class: Amino-acid biosynthesis. Proteins placed by automatic annotation (unreviewed entries).

Sub-pathway: L-glutamate 5-semialdehyde from L-glutamate
Step 1 of 2: glutamate 5-kinase (EC 2.7.2.11). Genes: proB (HMPREF9451_01010, K0Z7Y0)
  L-glutamate + ATP = L-glutamyl 5-phosphate + ADP [RHEA:14877]
Step 2 of 2: glutamate-5-semialdehyde dehydrogenase (EC 1.2.1.41). Genes: proA (HMPREF9451_01009, K0YVJ2)
  L-glutamate 5-semialdehyde + phosphate + NADP(+) = L-glutamyl 5-phosphate + NADPH + H(+) [RHEA:19541]

Sub-pathway: L-proline from L-glutamate 5-semialdehyde
Step 1 of 1: pyrroline-5-carboxylate reductase (EC 1.5.1.2). Genes: proC (HMPREF9451_00383, K0YYP8)
  L-proline + NADP(+) = (S)-1-pyrroline-5-carboxylate + NADPH + 2 H(+) [RHEA:14109]
  L-proline + NAD(+) = (S)-1-pyrroline-5-carboxylate + NADH + 2 H(+) [RHEA:14105]
